Type IV secretion system in Thermosphaera aggregans DSM 11486

Genome GCF_000092185.1 (Crenarchaeota); 2 of 18 orthologous groups present.

- VirB4, Type IV secretion system ATPase VirB4 (COG3451): TAGG_RS04170 (WP_013129709.1, 537 aa)
- VirB11, Type IV secretion system ATPase VirB11/Archaellum biosynthesis ATPase ArlI/FlaI (COG0630): TAGG_RS01890 (WP_013129242.1, 559 aa), TAGG_RS03945 (WP_013129661.1, 491 aa), TAGG_RS06055 (WP_013130062.1, 566 aa)
Not found in this genome: VirB1 (COG6031), VirB2 (COG3838), VirB3 (COG3702), VirB5 (COG6032), VirB6 (COG3704), VirB7 (COG6033), VirB8 (COG3736), VirB9 (COG3504), VirB10 (COG2948), VirD2 (COG3843), VirD4 (COG3505), VirJ (COG3946), TraF (COG4959), TrbD (COG5268), TrbF (COG3701), TrbL (COG3846)
